A KEGG organism pathway
Organism: Debaryomyces hansenii (Eukaryotes > Fungi > Ascomycetes > Pichiomycetes)
Genes are placed on KEGG's reference pathway by orthology. The organism may not use every step.

Interactions and regulation (reference wiring, genes placed by orthology):
* DEHA2B06336g [TTK] activates DEHA2D05126g [MAD1] by phosphorylation.
* DEHA2D05126g [MAD1] dissociates from the complex of DEHA2D16412g [MAD2] + DEHA2E20966g [CDC20].
* The complex of DEHA2D16412g [MAD2] + DEHA2E20966g [CDC20] activates the complex of DEHA2D16412g [MAD2] + DEHA2E20966g [CDC20] + DEHA2E13068g [BUB3].
* The complex of DEHA2D16412g [MAD2] + DEHA2E20966g [CDC20] + DEHA2E13068g [BUB3] inhibits the complex of DEHA2D08932g [APC1] group (DEHA2D08932g [APC1], DEHA2F04642g [APC2], DEHA2F20614g [APC3], DEHA2B08316g [APC4], DEHA2C08668g [APC5], DEHA2C07062g [APC6], DEHA2E02156g [APC8], DEHA2F26400g [APC10], DEHA2A13772g [APC11]) + DEHA2E20966g [CDC20].
* The complex of DEHA2D08932g [APC1] group + DEHA2E20966g [CDC20] inhibits DEHA2A06864g [CDH1] by ubiquitination.
* The complex of DEHA2G01364g [DDC1] + DEHA2F02178g [MEC3] + DEHA2F05610g [HRAD1] binds DEHA2E15972g [HRAD17].
* The complex of DEHA2G01364g [DDC1] + DEHA2F02178g [MEC3] + DEHA2F05610g [HRAD1] activates DEHA2E22572g [MEC1].
* DEHA2E15972g [HRAD17] activates DEHA2E22572g [MEC1].
* DEHA2F22506g [MCM1] induces expression of DEHA2E11968g [CLN3].
* DEHA2F22506g [MCM1] binds DEHA2F22286g [YOX1].
* DEHA2F22286g [YOX1] represses expression of DEHA2E11968g [CLN3].
* The complex of DEHA2E13706g [SWI6] + DEHA2B06600g [SWI4] represses expression of DEHA2F22286g [YOX1].
* DEHA2E03586g [ERK]/DEHA2E20086g [ERK] activates DEHA2F13728g [FAR1] by phosphorylation.
* DEHA2F13728g [FAR1] inhibits DEHA2G10714g [CDC28].
* DEHA2G10714g [CDC28] activates DEHA2E13706g [SWI6] by phosphorylation.
* The complex of DEHA2F26004g [SKP1]/DEHA2D15444g [CUL1]/DEHA2F17666g [RBX1] + DEHA2F07392g [CDC4] inhibits DEHA2F13728g [FAR1] and DEHA2G09922g [CDC6] by ubiquitination.
* DEHA2G09922g [CDC6] binds DEHA2D09504g [ORC1] group (DEHA2D09504g [ORC1], DEHA2F06578g [ORC2], DEHA2C12100g [ORC3], DEHA2E10186g [ORC4], DEHA2E22022g [ORC5], DEHA2F20790g [ORC6]).
* DEHA2D09504g [ORC1] group binds DEHA2F02112g [MCM5] group (DEHA2F02112g [MCM5], DEHA2B09922g [MCM7], DEHA2E16764g [MCM4], DEHA2F21494g [MCM2], DEHA2C07964g [MCM3], DEHA2C16632g [MCM6]).
* The complex of DEHA2G21384g [BUB1] + DEHA2E13068g [BUB3] activates DEHA2E20966g [CDC20] by phosphorylation.
* DEHA2E13068g [BUB3] activates the complex of DEHA2D16412g [MAD2] + DEHA2E20966g [CDC20] + DEHA2E13068g [BUB3].
* The complex of DEHA2E14014g [LCD1] + DEHA2E22572g [MEC1] activates DEHA2E17974g [RAD9], DEHA2E14190g [MRC1], DEHA2C12254g [RAD53] and DEHA2C08272g [CHEK1] by phosphorylation.
* DEHA2E17974g [RAD9] activates DEHA2C12254g [RAD53].
* DEHA2E17974g [RAD9] indirectly activates DEHA2C08272g [CHEK1].
* DEHA2C12254g [RAD53] activates DEHA2G21142g [CHEK2] by phosphorylation.
* DEHA2G21142g [CHEK2] inhibits DEHA2G10868g [RFX1_2_3], DEHA2F02464g [SSN6] and DEHA2A13420g [TUP1].
* DEHA2E14190g [MRC1] activates DEHA2C12254g [RAD53].
* The complex of DEHA2G10714g [CDC28] + DEHA2E11968g [CLN3] activates DEHA2E13706g [SWI6] by phosphorylation.
* The complex of DEHA2G10714g [CDC28] + DEHA2E11968g [CLN3] acts indirectly on the complex of DEHA2D12980g [PHO85] + DEHA2E13200g [PCL1]/DEHA2G14234g [PCL2_9].
* DEHA2G10714g [CDC28] activates DEHA2G09922g [CDC6] by phosphorylation.
* DEHA2F08822g [CAK1] activates the complex of DEHA2G10714g [CDC28] + DEHA2A01760g [CLB2] by phosphorylation.
* DEHA2A08668g [MIH1] activates DEHA2G10714g [CDC28] by dephosphorylation.
* DEHA2E22550g [CKS1] binds DEHA2G10714g [CDC28].
* DEHA2D01958g [ESP1] inhibits the complex of DEHA2G01606g [SMC3] + DEHA2F20020g [SMC1] + DEHA2A14058g [SCC1] + DEHA2D04488g [STAG1_2].
* DEHA2D01958g [ESP1] activates DEHA2G18942g [SLK19].
* DEHA2G18942g [SLK19] inhibits the complex of DEHA2B04708g [PPP2R2] + DEHA2F04884g [PPP2R1]/DEHA2D15290g [PPP2C].
* DEHA2F09966g [CDC5] inhibits the complex of DEHA2A07348g [BFA1] + DEHA2G04026g [BUB2] by phosphorylation.
* The complex of DEHA2A07348g [BFA1] + DEHA2G04026g [BUB2] inhibits DEHA2D09482g [TEM1].
* DEHA2D09482g [TEM1] activates DEHA2C05060g [CDC15].
* DEHA2C05060g [CDC15] activates DEHA2C07788g [DBF2] by phosphorylation.
* DEHA2F01408g [LTE1] activates DEHA2D09482g [TEM1].
* DEHA2B02530g [PHO81] inhibits DEHA2D12980g [PHO85].
* DEHA2B02530g [PHO81] is linked to Orthophosphate (relation type not given).
* DEHA2E20416g [CDC45] binds DEHA2F02112g [MCM5] group.
* The complex of DEHA2C03212g [DBF4] + DEHA2C05588g [CDC7] activates DEHA2F02112g [MCM5] group by phosphorylation.
* The complex of DEHA2F26004g [SKP1]/DEHA2D15444g [CUL1]/DEHA2F17666g [RBX1] + DEHA2D14652g [MET30] inhibits DEHA2D03014g [SWE1] by ubiquitination.
* DEHA2D03014g [SWE1] inhibits the complex of DEHA2G10714g [CDC28] + DEHA2A01760g [CLB2] by phosphorylation.
* The complex of DEHA2G13948g [HSL1] + DEHA2E22528g [PRMT5] inhibits DEHA2D03014g [SWE1] by phosphorylation.
* DEHA2E14080g [GIN4] inhibits DEHA2D03014g [SWE1] by phosphorylation.
* The complex of DEHA2D08932g [APC1] group + DEHA2A06864g [CDH1] inhibits DEHA2F09966g [CDC5] and DEHA2A01760g [CLB2] by ubiquitination.
* DEHA2F09966g [CDC5] inhibits DEHA2D03014g [SWE1] by phosphorylation.
* The complex of DEHA2C07788g [DBF2] + DEHA2A06600g [MOB1] activates DEHA2F15356g [CDC14] by phosphorylation.
* DEHA2F15356g [CDC14] activates DEHA2A06864g [CDH1] by dephosphorylation.

Genes:
* DEHA2E11968g: DEHA2E11968p [K06646]
* DEHA2G10714g: DEHA2G10714p [K04563; EC 2.7.11.22]
* DEHA2B06600g: DEHA2B06600p [K06649]
* DEHA2E13706g: DEHA2E13706p [K06648]
* DEHA2D07436g: DEHA2D07436p [K06647]
* DEHA2G09922g: DEHA2G09922p [K02213]
* DEHA2D09504g: DEHA2D09504p [K02603]
* DEHA2F06578g: DEHA2F06578p [K02604]
* DEHA2C12100g: DEHA2C12100p [K02605]
* DEHA2E10186g: DEHA2E10186p [K02606]
* DEHA2E22022g: DEHA2E22022p [K02607]
* DEHA2F20790g: DEHA2F20790p [K02608]
* DEHA2F21494g: DEHA2F21494p [K02540; EC 5.6.2.3]
* DEHA2C07964g: DEHA2C07964p [K02541; EC 5.6.2.3]
* DEHA2E16764g: DEHA2E16764p [K02212; EC 5.6.2.3]
* DEHA2F02112g: DEHA2F02112p [K02209; EC 5.6.2.3]
* DEHA2C16632g: DEHA2C16632p [K02542; EC 5.6.2.3]
* DEHA2B09922g: DEHA2B09922p [K02210; EC 5.6.2.3]
* DEHA2C05588g: DEHA2C05588p [K02214; EC 2.7.11.1]
* DEHA2C03212g: DEHA2C03212p [K02309]
* DEHA2E20416g: DEHA2E20416p [K06628]
* DEHA2F22506g: DEHA2F22506p [K12412]
* DEHA2F22286g: DEHA2F22286p [K12411]
* DEHA2E03586g: DEHA2E03586p [K04371; EC 2.7.11.24]
* DEHA2E20086g: DEHA2E20086p [K04371; EC 2.7.11.24]
* DEHA2F13728g: DEHA2F13728p [K06652]
* DEHA2D08932g: DEHA2D08932p [K03348]
* DEHA2F04642g: DEHA2F04642p [K03349]
* DEHA2F20614g: DEHA2F20614p [K03350]
* DEHA2B08316g: DEHA2B08316p [K03351]
* DEHA2C08668g: DEHA2C08668p [K03352]
* DEHA2C07062g: DEHA2C07062p [K03353]
* DEHA2E02156g: DEHA2E02156p [K03355]
* DEHA2F26400g: DEHA2F26400p [K03357]
* DEHA2A13772g: DEHA2A13772p [K03358]
* DEHA2E20966g: DEHA2E20966p [K03363]
* DEHA2F26004g: DEHA2F26004p [K03094]
* DEHA2D15444g: DEHA2D15444p [K03347]
* DEHA2F17666g: DEHA2F17666p [K03868; EC 2.3.2.32]
* DEHA2G24486g: DEHA2G24486p [K03360]
* DEHA2F07392g: DEHA2F07392p [K03361]
* DEHA2E13200g: DEHA2E13200p [K06656]
* DEHA2G14234g: DEHA2G14234p [K06657]
* DEHA2D12980g: DEHA2D12980p [K06655; EC 2.7.11.22]
* DEHA2B02530g: DEHA2B02530p [K06653]
* DEHA2G21098g: DEHA2G21098p [K02646]
* DEHA2G24134g: DEHA2G24134p [K06659]
* DEHA2B06336g: DEHA2B06336p [K08866; EC 2.7.12.1]
* DEHA2D05126g: DEHA2D05126p [K06679]
* DEHA2D16412g: DEHA2D16412p [K02537]
* DEHA2G21384g: DEHA2G21384p [K02178; EC 2.7.11.1]
* DEHA2E13068g: DEHA2E13068p [K02180]
* DEHA2B10582g: DEHA2B10582p [K02307]
* DEHA2C08272g: DEHA2C08272p [K02216; EC 2.7.11.1]
* DEHA2D01958g: DEHA2D01958p [K02365; EC 3.4.22.49]
* DEHA2G18942g: DEHA2G18942p [K12575]
* DEHA2B04708g: DEHA2B04708p [K04354]
* DEHA2D15290g: DEHA2D15290p [K04382; EC 3.1.3.16]
* DEHA2F04884g: DEHA2F04884p [K03456]
* DEHA2F09966g: DEHA2F09966p [K06660; EC 2.7.11.21]
* DEHA2A07348g: DEHA2A07348p [K02181]
* DEHA2G04026g: DEHA2G04026p [K02179]
* DEHA2F01408g: DEHA2F01408p [K06681]
* DEHA2D09482g: DEHA2D09482p [K06682]
* DEHA2C05060g: DEHA2C05060p [K06683; EC 2.7.11.1]
* DEHA2C07788g: DEHA2C07788p [K06684; EC 2.7.11.-]
* DEHA2A06600g: DEHA2A06600p [K06685]
* DEHA2F15356g: DEHA2F15356p [K06639; EC 3.1.3.16, 3.1.3.48]
* DEHA2A06864g: DEHA2A06864p [K03364]
* DEHA2A01760g: DEHA2A01760p [K23469]
* DEHA2A08668g: DEHA2A08668p [K02555; EC 3.1.3.48]
* DEHA2F08822g: DEHA2F08822p [K06667; EC 2.7.11.22]
* DEHA2E22550g: DEHA2E22550p [K02219]
* DEHA2D03014g: DEHA2D03014p [K03114; EC 2.7.11.1]
* DEHA2D14652g: DEHA2D14652p [K10259]
* DEHA2G13948g: DEHA2G13948p [K02515; EC 2.7.11.-]
* DEHA2E22528g: DEHA2E22528p [K02516; EC 2.1.1.320]
* DEHA2E14080g: DEHA2E14080p [K06668; EC 2.7.11.-]
* DEHA2F02178g: DEHA2F02178p [K02544]
* DEHA2G01364g: DEHA2G01364p [K06663]
* DEHA2F05610g: DEHA2F05610p [K02830; EC 3.1.11.2]
* DEHA2E15972g: DEHA2E15972p [K06662]
* DEHA2E22572g: DEHA2E22572p [K02543]
* DEHA2E14014g: DEHA2E14014p [K12578]
* DEHA2E17974g: DEHA2E17974p [K06661]
* DEHA2E14190g: DEHA2E14190p [K11272]
* DEHA2C12254g: DEHA2C12254p [K02831; EC 2.7.11.-]
* DEHA2G21142g: DEHA2G21142p [K06641; EC 2.7.11.1]
* DEHA2G10868g: DEHA2G10868p [K09173]
* DEHA2F02464g: DEHA2F02464p [K06665]
* DEHA2A13420g: DEHA2A13420p [K06666]
* DEHA2F20020g: DEHA2F20020p [K06636]
* DEHA2G01606g: DEHA2G01606p [K06669]
* DEHA2A14058g: DEHA2A14058p [K06670]
* DEHA2D04488g: DEHA2D04488p [K06671]
* DEHA2G15994g: DEHA2G15994p [K06672]
* DEHA2B15136g: DEHA2B15136p [K06674]
* DEHA2B07920g: DEHA2B07920p [K06675]
* DEHA2C07612g: DEHA2C07612p [K06676]
* DEHA2C11682g: DEHA2C11682p [K06676]
* DEHA2F23386g: DEHA2F23386p [K06677]
* DEHA2D17644g: DEHA2D17644p [K06678]

This pathway is Cell cycle - yeast - Debaryomyces hansenii.
KEGG pathway dha04111
Class: Cellular Processes > Cell growth and death
